A KEGG organism pathway
Organism: Mastomys coucha (southern multimammate mouse) (Eukaryotes > Animals > Mammals > Rodents)
Genes are placed on KEGG's reference pathway by orthology. The organism may not use every step.

Interactions and regulation (reference wiring, genes placed by orthology)
  Key: -> activation, -| inhibition, => induced expression, =| repressed expression, --- binding, -+- dissociation, ..> indirect effect, -/- lost interaction, ... state change.
  Ethanol -| Grin1 group (Grin1, Grin2a, Grin2b, Grin2c, Grin2d, Grin3a, Grin3b)
  Hdac2 group (Hdac2, Hdac1, Hdac3, Hdac5, Hdac4, Hdac6, Hdac7, Hdac8, Hdac9, Hdac10, Hdac11) --- the complex of 116069286 [H2A] group (116069286 [H2A], 116069537 [H2A], 116069580 [H2A], 116072657 [H2A], 116074310 [H2A], 116078893 [H2A], 116082010 [H2A], 116082014 [H2A], 116082015 [H2A], 116082016 [H2A], 116082018 [H2A], 116082019 [H2A], 116082075 [H2A], 116082533 [H2A], 116082537 [H2A], 116082538 [H2A], 116082539 [H2A], 116082764 [H2A], 116089502 [H2A], 116092327 [H2A], 116093445 [H2A], 116093446 [H2A], 116093837 [H2A], 116099722 [H2A]) + 116078896 [H2B] group (116078896 [H2B], 116082020 [H2B], 116082021 [H2B], 116082022 [H2B], 116082023 [H2B], 116082024 [H2B], 116082076 [H2B], 116082535 [H2B], 116082540 [H2B], 116082541 [H2B], 116082542 [H2B], 116082639 [H2B], 116083360 [H2B], 116093447 [H2B], 116093452 [H2B])
  Hat1 --- the complex of 116082025 [H4] group (116082025 [H4], 116082027 [H4], 116082543 [H4], 116082545 [H4], 116094183 [H4]) + H3-4 group (H3-4, 116072816 [H3], 116079110 [H3], 116081983 [H3], 116082011 [H3], 116082012 [H3], 116082013 [H3], 116082026 [H3], 116082029 [H3], 116082536 [H3], 116082629 [H3], 116083230 [H3], 116091976 [H3], 116093451 [H3], 116094883 [H3], 116096148 [H3], 116099562 [H3], 116104738 [H3])
  Dopamine -> Drd2; Drd1
  Drd2 -> Gnai2 group (Gnai2, Gnai3, Gnao1, Gnb1, Gnb2, Gnb3, Gnb4, Gnb5, Gng2, Gng3, Gng4, Gng5, Gng7, Gng8, Gng10, Gng11, Gng14, Gng12, Gng13, Gngt1, Gngt2, 116097497 [GNAI])
  Gnai2 group -> Adcy5
  Adcy5 -> 3',5'-Cyclic AMP
  3',5'-Cyclic AMP -> Prkaca/Prkacb
  Prkaca/Prkacb -> Creb1 group (Creb1, Atf2, Atf4, Creb3l3, Creb3l1, Creb3l4, Creb3, Creb3l2, Creb5, Atf6b) (phosphorylation)
  Creb1 group => Crh; Npy; Bdnf
  Bdnf -> Ntrk2
  Drd1 -> 116091495 [GNAS]/116091496 [GNAS]
  116091495 [GNAS]/116091496 [GNAS] -> Adcy5
  Ethanol -| Slc29a3/Slc29a1/Slc29a2
  Adenosine -> Adora2a/Adora2b
  Adora2a/Adora2b -> 116091495 [GNAS]/116091496 [GNAS]
  Sos1/Sos2 -> Kras/Nras
  Kras/Nras -> Araf/Braf/Raf1
  Araf/Braf/Raf1 -> Map2k1 (phosphorylation)
  Map2k1 -> Mapk6/Mapk1/Mapk3 (phosphorylation)
  Mapk6/Mapk1/Mapk3 => Pdyn (indirect effect)
  Calml4 group (Calml4, Calm1, Calm2, Calm3, 116069997 [CALM], 116081777 [CALM], 116082411 [CALM], 116102663 [CALM]) -> Camkk1/Camkk2; Kras/Nras
  Mapk6/Mapk1/Mapk3 -> Creb1 group (indirect effect)
  Creb1 group => Fosb
  Camkk1/Camkk2 -> Camk4
  Camk4 -> Creb1 group (phosphorylation)
  Pkia -| Prkaca/Prkacb
  Prkaca/Prkacb -> Ppp1r1b; Grin1 group (phosphorylation)
  Ppp1r1b -| Ppp1cb/Ppp1ca/Ppp1cc
  Ppp1cb/Ppp1ca/Ppp1cc -| Grin1 group (dephosphorylation)

Genes
  Maoa (116071698): amine oxidase [flavin-containing] A [K00274; EC 1.4.3.4]
  Maob (116091802): amine oxidase [flavin-containing] B isoform X1 [K00274; EC 1.4.3.4]
  Th (116103251): tyrosine 3-monooxygenase isoform X1 [K00501; EC 1.14.16.2]
  Camkk1 (116078055): calcium/calmodulin-dependent protein kinase kinase 1 [K00908; EC 2.7.11.17]
  Ddc (116068895): aromatic-L-amino-acid decarboxylase isoform X1 [K01593; EC 4.1.1.28, 4.1.1.105]
  116069997: calmodulin-like [K02183]
  Calml4 (116073523): calmodulin-like protein 4 isoform X1 [K02183]
  Calm1 (116079808): calmodulin-1 [K02183]
  Calm2 (116079993): calmodulin-2 [K02183]
  116081777: calmodulin-like protein 3 [K02183]
  116082411: calmodulin-4 [K02183]
  Calm3 (116101711): calmodulin-3 [K02183]
  116102663: calmodulin-like [K02183]
  Sos1 (116080813): son of sevenless homolog 1 [K03099]
  Sos2 (116080934): son of sevenless homolog 2 isoform X1 [K03099]
  Drd1 (116082435): D(1A) dopamine receptor [K04144]
  Drd2 (116073403): D(2) dopamine receptor isoform X1 [K04145]
  Adora2a (116075043): adenosine receptor A2a [K04266]
  Adora2b (116076778): adenosine receptor A2b [K04267]
  Prkaca (116069698): cAMP-dependent protein kinase catalytic subunit alpha isoform X1 [K04345; EC 2.7.11.11]
  Prkacb (116093928): cAMP-dependent protein kinase catalytic subunit beta isoform X1 [K04345; EC 2.7.11.11]
  Gng14 (116069754): putative guanine nucleotide-binding protein G(I)/G(S)/G(O) subunit gamma-14 [K04347]
  Gng12 (116099017): guanine nucleotide-binding protein G(I)/G(S)/G(O) subunit gamma-12 [K04347]
  Bdnf (116090620): brain-derived neurotrophic factor isoform X1 [K04355]
  Ntrk2 (116082168): BDNF/NT-3 growth factors receptor isoform X1 [K04360; EC 2.7.10.1]
  Grb2 (116076719): growth factor receptor-bound protein 2 [K04364]
  Braf (116098774): serine/threonine-protein kinase B-raf isoform X1 [K04365; EC 2.7.11.1]
  Raf1 (116099433): RAF proto-oncogene serine/threonine-protein kinase isoform X1 [K04366; EC 2.7.11.1]
  Map2k1 (116073764): dual specificity mitogen-activated protein kinase kinase 1 [K04368; EC 2.7.12.2]
  Mapk6 (116073648): mitogen-activated protein kinase 6 [K04371; EC 2.7.11.24]
  Mapk1 (116085641): mitogen-activated protein kinase 1 [K04371; EC 2.7.11.24]
  Mapk3 (116102969): mitogen-activated protein kinase 3 [K04371; EC 2.7.11.24]
  Atf4 (116076129): cyclic AMP-dependent transcription factor ATF-4 [K04374]
  Atf2 (116091666): cyclic AMP-dependent transcription factor ATF-2 [K04450]
  Gnao1 (116069889): guanine nucleotide-binding protein G(o) subunit alpha isoform X1 [K04534]
  Gnb1 (116097142): guanine nucleotide-binding protein G(I)/G(S)/G(T) subunit beta-1 [K04536]
  Gnb2 (116068597): guanine nucleotide-binding protein G(I)/G(S)/G(T) subunit beta-2 [K04537]
  Gnb4 (116095064): guanine nucleotide-binding protein subunit beta-4 [K04538]
  Gnb5 (116073026): guanine nucleotide-binding protein subunit beta-5 [K04539]
  Gng3 (116103521): guanine nucleotide-binding protein G(I)/G(S)/G(O) subunit gamma-3 [K04540]
  Gng4 (116082206): guanine nucleotide-binding protein G(I)/G(S)/G(O) subunit gamma-4 [K04541]
  Gng5 (116093923): guanine nucleotide-binding protein G(I)/G(S)/G(O) subunit gamma-5 [K04542]
  Gng7 (116076327): guanine nucleotide-binding protein G(I)/G(S)/G(O) subunit gamma-7 [K04543]
  Gng8 (116101712): guanine nucleotide-binding protein G(I)/G(S)/G(O) subunit gamma-8 [K04544]
  Gng10 (116096080): guanine nucleotide-binding protein G(I)/G(S)/G(O) subunit gamma-10 [K04545]
  Gng11 (116098540): guanine nucleotide-binding protein G(I)/G(S)/G(O) subunit gamma-11 [K04546]
  Gng13 (116078416): guanine nucleotide-binding protein G(I)/G(S)/G(O) subunit gamma-13 [K04547]
  Gngt1 (116097985): guanine nucleotide-binding protein G(T) subunit gamma-T1 [K04548]
  Gngt2 (116078231): guanine nucleotide-binding protein G(I)/G(S)/G(O) subunit gamma-T2 [K04549]
  Gnai2 (116072321): guanine nucleotide-binding protein G(i) subunit alpha-2 [K04630]
  Gnai3 (116093617): guanine nucleotide-binding protein G(i) subunit alpha [K04630]
  116097497: guanine nucleotide-binding protein G(i) subunit alpha-1 [K04630]
  116091495: guanine nucleotide-binding protein G(s) subunit alpha isoforms short isoform X1 [K04632]
  116091496: neuroendocrine secretory protein 55 [K04632]
  Slc6a3 (116083177): sodium-dependent dopamine transporter [K05036]
  Grin1 (116089804): glutamate receptor ionotropic, NMDA 1 isoform X1 [K05208]
  Grin2a (116084963): glutamate receptor ionotropic, NMDA 2A [K05209]
  Grin2b (116099710): glutamate receptor ionotropic, NMDA 2B [K05210]
  Grin2c (116078169): glutamate receptor ionotropic, NMDA 2C isoform X1 [K05211]
  Grin2d (116102223): glutamate receptor ionotropic, NMDA 2D isoform X1 [K05212]
  Grin3a (116096011): glutamate receptor ionotropic, NMDA 3A isoform X1 [K05213]
  Grin3b (116076095): glutamate receptor ionotropic, NMDA 3B [K05214]
  Npy (116098887): pro-neuropeptide Y [K05232]
  Crh (116094745): corticoliberin [K05256]
  Camk4 (116086957): calcium/calmodulin-dependent protein kinase type IV isoform X1 [K05869; EC 2.7.11.17]
  Creb1 (116088513): cyclic AMP-responsive element-binding protein 1 isoform X1 [K05870]
  Hdac2 (116074400): histone deacetylase 2 [K06067; EC 3.5.1.98]
  Hdac1 (116096707): histone deacetylase 1 [K06067; EC 3.5.1.98]
  Ppp1cb (116079614): serine/threonine-protein phosphatase PP1-beta catalytic subunit isoform X1 [K06269; EC 3.1.3.16]
  Ppp1ca (116103326): serine/threonine-protein phosphatase PP1-alpha catalytic subunit [K06269; EC 3.1.3.16]
  Ppp1cc (116104637): serine/threonine-protein phosphatase PP1-gamma catalytic subunit [K06269; EC 3.1.3.16]
  Shc1 (116093178): SHC-transforming protein 1 isoform X1 [K06279]
  Camkk2 (116068376): calcium/calmodulin-dependent protein kinase kinase 2 isoform X1 [K07359; EC 2.7.11.17]
  Gnb3 (116099581): guanine nucleotide-binding protein G(I)/G(S)/G(T) subunit beta-3 isoform X1 [K07825]
  Gng2 (116085348): guanine nucleotide-binding protein G(I)/G(S)/G(O) subunit gamma-2 [K07826]
  Kras (116099791): GTPase KRas isoform X1 [K07827]
  Nras (116093530): GTPase NRas [K07828]
  Adcy5 (116085856): adenylate cyclase type 5 [K08045; EC 4.6.1.1]
  Slc18a1 (116071446): chromaffin granule amine transporter [K08155]
  Slc18a2 (116104058): synaptic vesicular amine transporter isoform X1 [K08155]
  Araf (116073820): serine/threonine-protein kinase A-Raf [K08845; EC 2.7.11.1]
  Fosb (116101747): protein fosB isoform X1 [K09029]
  Creb5 (116098936): cyclic AMP-responsive element-binding protein 5 isoform X1 [K09047]
  Creb3l3 (116076210): cyclic AMP-responsive element-binding protein 3-like protein 3 [K09048]
  Creb3l1 (116090490): cyclic AMP-responsive element-binding protein 3-like protein 1 [K09048]
  Creb3l4 (116093212): cyclic AMP-responsive element-binding protein 3-like protein 4 isoform X1 [K09048]
  Creb3 (116095903): cyclic AMP-responsive element-binding protein 3 [K09048]
  Creb3l2 (116098735): cyclic AMP-responsive element-binding protein 3-like protein 2 isoform X1 [K09048]
  Atf6b (116075007): cyclic AMP-dependent transcription factor ATF-6 beta [K09049]
  116069286: histone H2A-Bbd type 1-like [K11251]
  116069537: histone H2A-Bbd type 1-like [K11251]
  116069580: histone H2A.V isoform X1 [K11251]
  116072657: histone H2AX [K11251]
  116074310: core histone macro-H2A.2 [K11251]
  116078893: histone H2A type 3 [K11251]
  116082010: histone H2A type 1-B/E [K11251]
  116082014: histone H2A type 1-B/E [K11251]
  116082015: histone H2A type 1-F [K11251]
  116082016: histone H2A type 1-B/E [K11251]
  116082018: histone H2A type 1-B/E-like [K11251]
  116082019: histone H2A type 1-B/E [K11251]
  116082075: histone H2A type 4 [K11251]
  116082533: histone H2A type 1-B/E [K11251]
  116082537: histone H2A type 1-B/E [K11251]
  116082538: histone H2A type 1-B/E [K11251]
  116082539: histone H2A type 1-H [K11251]
  116082764: core histone macro-H2A.1 isoform X1 [K11251]
  116089502: histone H2A.V-like [K11251]
  116092327: histone H2A-Bbd type 2/3-like [K11251]
  116093445: histone H2A type 2-B [K11251]
  116093446: histone H2A type 2-C [K11251]
  116093837: histone H2A.Z [K11251]
  116099722: histone H2A.J [K11251]
  116078896: histone H2B type 3-B [K11252]
  116082020: histone H2B type 1 [K11252]
  116082021: histone H2B type 1 [K11252]
  116082022: histone H2B type 1 [K11252]
  116082023: histone H2B type 1 [K11252]
  116082024: histone H2B type 1-B [K11252]
  116082076: histone H2B type 1-A [K11252]
  116082535: histone H2B type 1-like [K11252]
  116082540: histone H2B type 1 [K11252]
  116082541: histone H2B type 1-M [K11252]
  116082542: histone H2B type 1 [K11252]
  116082639: histone H2B type 1-like [K11252]
  116083360: histone H2B subacrosomal variant-like [K11252]
  116093447: histone H2B type 2-E [K11252]
  116093452: histone H2B type 2-F [K11252]
  116072816: histone H3.3-like [K11253]
  H3-4 (116078892): histone H3.1 [K11253]
  116079110: histone H3.3 [K11253]
  116081983: histone H3.1-like [K11253]
  116082011: histone H3.1 [K11253]
  116082012: histone H3 [K11253]
  116082013: histone H3 [K11253]
  116082026: histone H3 [K11253]
  116082029: histone H3-like [K11253]
  116082536: histone H3.1 [K11253]
  116082629: uncharacterized protein LOC116082629 [K11253]
  116083230: histone H3.3-like [K11253]
  116091976: histone H3.3-like [K11253]
  116093451: histone H3 [K11253]
  116094883: histone H3.3-like [K11253]
  116096148: histone H3.3-like [K11253]
  116099562: histone H3.3-like [K11253]
  116104738: histone H3.3 [K11253]
  116082025: histone H4 [K11254]
  116082027: histone H4 [K11254]
  116082543: histone H4 [K11254]
  116082545: histone H4 [K11254]
  116094183: histone H4 [K11254]
  Hat1 (116090296): histone acetyltransferase type B catalytic subunit isoform X1 [K11303; EC 2.3.1.48]
  Hdac3 (116087069): histone deacetylase 3 [K11404; EC 3.5.1.98]
  Hdac8 (116087308): histone deacetylase 8 isoform X1 [K11405; EC 3.5.1.98]
  Hdac5 (116076827): histone deacetylase 5 isoform X1 [K11406; EC 3.5.1.98]
  Hdac4 (116088771): histone deacetylase 4 isoform X1 [K11406; EC 3.5.1.98]
  Hdac6 (116067979): histone deacetylase 6 [K11407; EC 3.5.1.98]
  Hdac7 (116078771): histone deacetylase 7 isoform X1 [K11408; EC 3.5.1.98]
  Hdac9 (116079698): histone deacetylase 9 isoform X1 [K11409; EC 3.5.1.98]
  Hdac11 (116099267): histone deacetylase 11 isoform X1 [K11418; EC 3.5.1.98]
  Slc29a3 (116074914): equilibrative nucleoside transporter 3 [K15014]
  Slc29a1 (116074956): equilibrative nucleoside transporter 1 [K15014]
  Slc29a2 (116103361): equilibrative nucleoside transporter 2 [K15014]
  Ppp1r1b (116077820): protein phosphatase 1 regulatory subunit 1B [K15494]
  Pdyn (116092355): proenkephalin B (prodynorphin) [K15840]
  Pkia (116094925): cAMP-dependent protein kinase inhibitor alpha [K15985]
  Shc2 (116076241): SHC-transforming protein 2 isoform X1 [K17447]
  Shc3 (116081462): SHC-transforming protein 3 [K17448]
  Shc4 (116090849): SHC-transforming protein 4 [K17449]
  Hdac10 (116077739): polyamine deacetylase HDAC10 isoform X1 [K18671; EC 3.5.1.98]

Name of this pathway: Alcoholism - Mastomys coucha (southern multimammate mouse)
KEGG pathway mcoc05034
Class: Human Diseases > Substance dependence

Alcoholism, also called dependence on alcohol (ethanol), is a chronic relapsing disorder that is progressive and has serious detrimental health outcomes. As one of the primary mediators of the rewarding effects of alcohol, dopaminergic ventral tegmental area (VTA) projections to the nucleus accumbens (NAc) have been identified. Acute exposure to alcohol stimulates dopamine release into the NAc, which activates D1 receptors, stimulating PKA signaling and subsequent CREB-mediated gene expression, whereas chronic alcohol exposure leads to an adaptive downregulation of this pathway, in particular of CREB function. The decreased CREB function in the NAc may promote the intake of drugs of abuse to achieve an increase in reward and thus may be involved in the regulation of positive affective states of addiction. PKA signaling also affects NMDA receptor activity and may play an important role in neuroadaptation in response to chronic alcohol exposure.
